superpathway of pyrimidine ribonucleotides de novo biosynthesis

Organism: Phaseolus vulgaris
Source: CommonbeanCyc enzyme list, placed on PMN pathways by enzyme name (computationally predicted pathway/genome database)

Identifier: PWY0-162
Synonyms: pyrimidine biosynthesis
Pathway class: Pyrimidine Ribonucleotide De Novo Biosynthesis
Part of: superpathway of pyrimidine deoxyribonucleotides de novo biosynthesis
Sub-pathways: UTP and CTP de novo biosynthesis; UMP biosynthesis I
Linked pathways: L-glutamine -> L-glutamine biosynthesis I; L-aspartate -> L-aspartate biosynthesis; CTP -> UTP and CTP dephosphorylation I -> pyrimidine deoxyribonucleotides de novo biosynthesis I
Evidence in the reference record: computational

Summary (from the reference record of this pathway):
General Background Pyrimidine and purine nucleoside triphosphates are the activated precursors of DNA and RNA. The pyrimidine deoxyribonucleoside triphosphates dCTP and dTTP are incorporated into DNA while the ribonucleoside triphosphates CTP and UTP are incorporated into RNA. In addition, their diphosphates form activated derivatives of other molecules, such as UDP-α-D-glucose, CMP-3-deoxy-β-D-manno-octulosonate and dTDP-α-D-fucopyranose, for use in biosynthesis of polysaccharides, glycoproteins and phospholipids [PMID 9576794, 12369616, 16024685, 16669783]. In addition to de novo biosynthesis, salvage pathways reutilize exogenous free bases and nucleosides and some of the resulting pyrimidine nucleotides can enter the de novo biosynthesis pathways (see pyrimidine ribonucleosides salvage I, pyrimidine nucleobases salvage I and pyrimidine deoxyribonucleosides salvage). The de novo biosynthetic pathways consume relatively large amounts of high energy phosphate and reducing power, and thus organisms prefer to use salvage pathways when possible. However, the de novo biosynthetic pathways are necessary when exogenous precursors are limiting. In order to conserve resources, the de novo pathways are regulated both by allosteric enzymes and at the gene expression level. These essential, evolutionarily conserved biosynthetic and salvage pathways are found in both prokaryotes and eukaryotes. The pyrimidine nucleotide de novo biosynthetic pathway derives in part from the central metabolic precursors oxaloacetate and D-ribose 5-phosphate. L-aspartate, a precursor of pyrimidine ribonucleotides, is derived from oxaloacetate, which is generated in the TCA cycle. About This Pathway The de novo biosynthesis of UMP appears to be one of the most ancient biochemical pathways as it is evolutionary conserved in all species. The pathway converts hydrogencarbonate, L-glutamine, L-aspartate and 5-phospho-α-D-ribose 1-diphosphate (PRPP) to UMP (UMP), a pyrimidine nucleotide that can be subsequently converted to all other pyrimidine nucleotides. The enzyme UMP kinase catalyzes the phosphorylation of UMP to form UDP. The eukaryotic enzyme also catalyzes the phosphorylation of CMP to CDP, and was thus named UMP/CMP kinase [PMID 15604701]. The penultimate enzyme in this pathway, nucleoside diphosphate kinase (NDK), catalyzes a reaction in which the terminal phosphate of a nucleoside triphosphate is transferred to a nucleoside diphosphate - in this case, the transfer of a phosphate from the purine ATP to the pyrimidine UDP, forming UTP. The enzyme has a broad substrate specificity, and is involved in the biosynthesis of several nucleoside-triphosphates, including formation of CTP from CDP. Interconversion between thymidine and cytidine nucleotides is possible only at the level of nucleoside triphosphates, by the glutamine (or ammonia)-dependent enzyme CTP synthase.

Reaction steps:
[UMP biosynthesis I]
1. 2 ATP + L-glutamine + hydrogen carbonate + H2O => L-glutamate + carbamoyl phosphate + 2 ADP + phosphate + 2 H+ (EC 6.3.5.5; CARBPSYN-RXN)
   enzyme: carbamoyl phosphate synthetase, encoded by Phvul.005G137400, Phvul.009G147600
2. L-aspartate + carbamoyl phosphate => H+ + N-carbamoyl-L-aspartate + phosphate (EC 2.1.3.2; ASPCARBTRANS-RXN)
   enzyme: aspartate carbamoyltransferase, encoded by Phvul.008G270600
3. H+ + N-carbamoyl-L-aspartate => (S)-dihydroorotate + H2O (EC 3.5.2.3; DIHYDROOROT-RXN)
   enzyme: dihydroorotase, encoded by Phvul.011G119600, Phvul.010G107600
4. an electron-transfer quinone + (S)-dihydroorotate [in] => an electron-transfer quinol + orotate [in] (EC 1.3.5.2; DIHYDROOROTATE-DEHYDROGENASE-RXN; location: inner membrane (sensu Gram-negative Bacteria))
   enzyme: dihydroorotate dehydrogenase, encoded by Phvul.007G014700
5. 5-phospho-α-D-ribose 1-diphosphate + orotate => orotidine 5'-phosphate + diphosphate (EC 2.4.2.10; OROPRIBTRANS-RXN)
   enzyme: orotate phosphoribosyltransferase, encoded by Phvul.011G207800, Phvul.005G029300
6. orotidine 5'-phosphate + H+ => UMP + CO2 (EC 4.1.1.23; OROTPDECARB-RXN)
   enzyme: orotidine-5'-phosphate decarboxylase, encoded by Phvul.011G207800, Phvul.005G029300
[UTP and CTP de novo biosynthesis]
7. ATP + UMP => ADP + UDP (EC 2.7.4.22, 2.7.4.14; RXN-12002)
   enzyme: UMP kinase, encoded by Phvul.011G004800, Phvul.007G105700, Phvul.002G270500, Phvul.007G224400, Phvul.010G040800
8. ATP + UDP => ADP + UTP (EC 2.7.4.6; UDPKIN-RXN)
   no enzyme is linked to this step in the database
9. ATP + UTP + L-glutamine + H2O => 2 H+ + ADP + phosphate + CTP + L-glutamate (EC 6.3.4.2; CTPSYN-RXN)
   enzyme: CTP synthetase, encoded by Phvul.003G274700, Phvul.005G044500, Phvul.007G216100, Phvul.011G180900

Genes (17): Phvul.005G137400, Phvul.009G147600, Phvul.008G270600, Phvul.011G119600, Phvul.010G107600, Phvul.007G014700, Phvul.011G207800, Phvul.005G029300, Phvul.011G004800, Phvul.007G105700, Phvul.002G270500, Phvul.007G224400, Phvul.010G040800, Phvul.003G274700, Phvul.005G044500, Phvul.007G216100, Phvul.011G180900
